# Vitamin B6 metabolism - Balearica regulorum gibbericeps (East African grey crowned-crane)
KEGG pathway breg00750
Organism: Balearica regulorum gibbericeps (East African grey crowned-crane) (Eukaryotes > Animals > Birds > other Neoaves)
Genes are placed on KEGG's reference pathway by orthology. The organism may not use every step.
Only part of this genome's gene assignments is listed here.
Class: Metabolism > Metabolism of cofactors and vitamins

Reactions
* 2-Oxo-3-hydroxy-4-phosphobutanoate <=> O-Phospho-4-hydroxy-L-threonine. O-Phospho-4-hydroxy-L-threonine + 2-Oxoglutarate <=> 2-Oxo-3-hydroxy-4-phosphobutanoate + L-Glutamate (R05085, EC 2.6.1.52). Catalysed by phosphoserine aminotransferase: PSAT1 (104630227).
* Pyridoxal => Pyridoxal phosphate. ATP + Pyridoxal <=> ADP + Pyridoxal phosphate (R00174, EC 2.7.1.35). Catalysed by pyridoxine kinase: PDXK (104630376).
* Pyridoxal phosphate => Pyridoxal. Pyridoxal phosphate + H2O <=> Pyridoxal + Orthophosphate (R00173, EC 3.1.3.74). Catalysed by pyridoxal phosphate phosphatase PHOSPHO2: PHOSPHO2 (104630064).
* Pyridoxal => 4-Pyridoxate. Pyridoxal + Oxygen + H2O <=> 4-Pyridoxate + Hydrogen peroxide (R01709, EC 1.2.3.1). Catalysed by aldehyde oxidase: AOX1 (104642657).
* Pyridoxine => Pyridoxine phosphate. ATP + Pyridoxine <=> ADP + Pyridoxine phosphate (R01909, EC 2.7.1.35). Catalysed by pyridoxine kinase: PDXK.
* Pyridoxine phosphate => Pyridoxine. Pyridoxine + Orthophosphate <=> Pyridoxine phosphate + H2O (R01911, EC 3.1.3.74). Catalysed by pyridoxal phosphate phosphatase PHOSPHO2: PHOSPHO2.
* Pyridoxamine => Pyridoxamine phosphate. ATP + Pyridoxamine <=> ADP + Pyridoxamine phosphate (R02493, EC 2.7.1.35). Catalysed by pyridoxine kinase: PDXK.
* Pyridoxamine phosphate => Pyridoxamine. Pyridoxamine + Orthophosphate <=> Pyridoxamine phosphate + H2O (R02494, EC 3.1.3.74). Catalysed by pyridoxal phosphate phosphatase PHOSPHO2: PHOSPHO2.
